AMP biosynthesis via salvage pathway in Polysphondylium violaceum

Class: Purine metabolism. Proteins placed by automatic annotation (unreviewed entries).

Sub-pathway: AMP from adenosine
Step 1 of 1: adenosine kinase (EC 2.7.1.20). Genes: CYY_000098 (A0A8J4V5Z6)
  adenosine + ATP = AMP + ADP + H(+) [RHEA:20824]
